Non-homologous end-joining - Streptomyces griseoviridis
KEGG pathway sgd03450
Organism: Streptomyces griseoviridis (Prokaryotes > Bacteria > Actinomycetota > Streptomyces)
Genes are placed on KEGG's reference pathway by orthology. The organism may not use every step.
Class: Genetic Information Processing > Replication and repair

Nonhomologous end joining (NHEJ) eliminates DNA double-strand breaks (DSBs) by direct ligation. NHEJ involves binding of the KU heterodimer to double-stranded DNA ends, recruitment of DNA-PKcs (MRX complex in yeast), processing of ends, and recruitment of the DNA ligase IV (LIG4)-XRCC4 complex, which brings about ligation. A recent study shows that bacteria accomplish NHEJ using just two proteins (Ku and DNA ligase), whereas eukaryotes require many factors. NHEJ repairs DSBs at all stages of the cell cycle, bringing about the ligation of two DNA DSBs without the need for sequence homology, and so is error-prone.

Genes:
  ELQ87_12895: Ku protein [K10979]
  ELQ87_12900: ATP-dependent DNA ligase [K01971; EC 6.5.1.1]
